One subsystem of EMBL GEMs Psychroserpens jangbogonensis PAMC 27130, a genome-scale metabolic model of Psychroserpens jangbogonensis PAMC 27130: 3 reactions and 3 genes.
The model file names no subsystems; reactions are grouped by the subsystem or pathway that their identifiers have in BiGG, VMH, KEGG or MetaCyc, so a group may be only a fragment of its pathway.

- Allantoin [extracellular space] + H+ [extracellular space] <=> Allantoin [cytosol] + H+ [cytosol]. Allantoin transport in via proton symport, encoded by WP_052172595.1.
- ATP + Deoxyadenosine => ADP + DAMP + H+ in the cytosol. Deoxyadenosine kinase (EC 2.7.1.76), encoded by WP_033961177.1.
- ATP + Deoxyguanosine => ADP + DGMP + H+ in the cytosol. Deoxyguanosine kinase (EC 2.7.1.113, 2.7.1.145, 2.7.1.74), encoded by WP_033957832.1.

Genes: WP_052172595.1, WP_033961177.1, WP_033957832.1

Subsystem: Purine metabolism